DTDP-L-rhamnose biosynthesis in Palleronia caenipelagi

Class: Carbohydrate biosynthesis. Proteins placed by automatic annotation (unreviewed entries).

Member: dTDP-4-dehydrorhamnose 3,5-epimerase (EC 5.1.3.13). Genes: rfbC (FEV53_04985, A0A547Q7P6)
  dTDP-4-dehydro-6-deoxy-alpha-D-glucose = dTDP-4-dehydro-beta-L-rhamnose [RHEA:16969]
Member: dTDP-4-dehydrorhamnose reductase (EC 1.1.1.133). Genes: rfbD (FEV53_04975, A0A547Q7S1)
  dTDP-beta-L-rhamnose + NADP(+) = dTDP-4-dehydro-beta-L-rhamnose + NADPH + H(+) [RHEA:21796]
